MapMan bin: Protein modification > glycosylation > N-linked glycosylation > complex N-glycan maturation > class-II glucosidase II heterodimer > subunit alpha
Species: Aquilegia oxysepala
Database: MapMan bin assignment (PLAZA 5.0)
Identifier: 18.1.1.6.2.1
Parent bin: Protein modification > glycosylation > N-linked glycosylation > complex N-glycan maturation > class-II glucosidase II heterodimer

Genes assigned to this bin (1):
- Aqoxy6G00334
